Organism: Desulfococcus multivorans DSM 2059, genome GCF_002009335.2 (Thermodesulfobacteriota); 40 of 67 orthologous groups of one pathway present.

- DusA, tRNA-dihydrouridine synthase (COG0042; EC 1.3.1.91): B2D07_RS10670 (WP_020877574.1, 344 aa), B2D07_RS16985 (WP_020878113.1, 329 aa), B2D07_RS17590 (WP_020876651.1, 325 aa)
- MiaA, tRNA A37 N6-isopentenylltransferase MiaA (COG0324; EC 2.5.1.75): B2D07_RS15200 (WP_020877651.1, 320 aa)
- MiaB, tRNA A37 methylthiotransferase MiaB (COG0621; EC 2.8.4.3): B2D07_RS00580 (WP_020876292.1, 441 aa), B2D07_RS11770 (WP_020875191.1, 463 aa), B2D07_RS12005 (WP_020875235.1, 488 aa)
- TsaB, tRNA A37 threonylcarbamoyladenosine modification protein TsaB (COG1214): B2D07_RS06450 (WP_020876549.1, 249 aa)
- TsaC, tRNA A37 threonylcarbamoyladenosine synthetase subunit TsaC/SUA5/YrdC (COG0009; EC 2.7.7.87): B2D07_RS12470 (WP_020875791.1, 202 aa), B2D07_RS18520 (WP_020878839.1, 220 aa)
- TsaD, tRNA A37 threonylcarbamoyltransferase TsaD (COG0533; EC 2.3.1.234): B2D07_RS19375 (WP_020878337.1, 333 aa)
- TsaE, tRNA A37 threonylcarbamoyladenosine biosynthesis protein TsaE (COG0802): B2D07_RS04515 (WP_020876869.1, 164 aa)
- TrmD, tRNA G37 N-methylase TrmD (COG0336; EC 2.1.1.228): B2D07_RS06410 (WP_020876557.1, 262 aa)
- MnmA, tRNA U34 2-thiouridine synthase MnmA/TrmU, contains the PP-loop ATPase domain (COG0482; EC 2.8.1.13): B2D07_RS06265 (WP_020876586.1, 331 aa), B2D07_RS11775 (WP_020875192.1, 344 aa)
- MnmE, tRNA U34 5-carboxymethylaminomethyl modifying GTPase MnmE/TrmE (COG0486): B2D07_RS19235 (WP_020878361.1, 464 aa)
- MnmG, tRNA U34 5-carboxymethylaminomethyl modifying enzyme MnmG/GidA (COG0445): B2D07_RS15440 (WP_020877699.1, 668 aa)
- PcnB, tRNA nucleotidyltransferase/poly(A) polymerase (COG0617; EC 2.7.7.72): B2D07_RS05520 (WP_020877070.1, 890 aa), B2D07_RS06120 (WP_020876613.1, 494 aa)
- QueA, S-adenosylmethionine:tRNA-ribosyltransferase-isomerase (queuine synthetase) (COG0809; EC 2.4.99.17): B2D07_RS17255 (WP_020875343.1, 360 aa)
- QueC, 7-cyano-7-deazaguanine synthase (queuosine biosynthesis) (COG0603; EC 6.3.4.20): B2D07_RS18730 (WP_070962395.1, 231 aa)
- QueD, 6-pyruvoyl-tetrahydropterin synthase (COG0720; EC 4.1.2.50): B2D07_RS02835 (WP_020876110.1, 124 aa), B2D07_RS18720 (WP_020878559.1, 128 aa)
- QueE, 7-carboxy-7-deazaguanine synthase NrdG/QueE (COG0602; EC:4.3.99.3): B2D07_RS18725 (WP_020878558.1, 212 aa)
- QueFC, NADPH-dependent 7-cyano-7-deazaguanine reductase QueF, C-terminal domain (COG0780; EC 1.7.1.13): B2D07_RS15475 (WP_020877707.1, 131 aa)
- QueG, Epoxyqueuosine reductase QueG (queuosine biosynthesis) (COG1600; EC 1.17.99.6): B2D07_RS06920 (WP_020878287.1, 247 aa)
- SpoU, tRNA G18 (ribose-2'-O)-methylase SpoU (COG0566; EC 2.1.1.34): B2D07_RS04310 (WP_020876826.1, 257 aa)
- TadA, tRNA(Arg) A34 adenosine deaminase TadA (COG0590; EC 3.5.4.33): B2D07_RS11130 (WP_020875490.1, 155 aa), B2D07_RS15625 (WP_020877737.1, 170 aa)
- Tan1, tRNA(Ser,Leu) C12 N-acetylase TAN1, contains THUMP domain (COG1818): B2D07_RS14500 (WP_020878689.1, 179 aa)
- RluF, tRNA(Tyr)-35 pseudouridylate synthase RluF (COG1187): B2D07_RS05695 (WP_144016465.1, 245 aa)
- Tgt, Queuine/archaeosine tRNA-ribosyltransferase (COG0343; EC 2.4.2.29): B2D07_RS17260 (WP_020875344.1, 376 aa)
- TiaS, tRNA(Ile2) C34 agmatinyltransferase TiaS (COG1571; EC 6.3.4.22): B2D07_RS08070 (WP_020875573.1, 258 aa)
- TilS, tRNA(Ile)-lysidine synthase TilS/MesJ or tRNA-C32 2-thiocytidine synthase TtcA (COG0037; EC 6.3.4.19;EC 2.8.1.-): B2D07_RS06470 (WP_020876545.1, 241 aa), B2D07_RS19330 (WP_020878346.1, 490 aa)
- Trm4, tRNA-C34 or C48 C5-methylase Trm4/Trm9 (COG0144; EC:2.1.1.229;EC 2.1.1.-): B2D07_RS10915 (WP_020877527.1, 485 aa)
- Trm7, tRNA-C32/G34 (ribose-2'-O)-methylase Trm7 (COG0293; EC 2.1.1.205): B2D07_RS08815 (WP_020875718.1, 202 aa)
- TrmA, tRNA/tmRNA/rRNA uracil-C5-methylase, TrmA/RlmC/RlmD family (COG2265; EC 2.1.1.35;EC 2.1.1.189;EC 2.1.1.190): B2D07_RS10395 (WP_020875371.1, 462 aa)
- TrmJ, tRNA-C32,U32 (ribose-2'-O)-methylase TrmJ or a related methyltransferase (COG0565; EC 2.1.1.200): B2D07_RS04490 (WP_020876864.1, 262 aa)
- CmoB, tRNA-U34 carboxymethyltransferase CmoB (COG0500; EC 2.5.1.-): B2D07_RS00980 (WP_020878457.1, 240 aa)
- CmoM, tRNA-U34 5-carboxymethoxyuridine methylase CmoM (COG2227; EC:2.1.1.-): B2D07_RS02100 (WP_040416850.1, 279 aa), B2D07_RS03535 (WP_020877406.1, 280 aa), B2D07_RS11330 (WP_040413790.1, 184 aa), B2D07_RS12525 (WP_020875781.1, 240 aa)
- TapT, tRNA-U47 aminocarboxypropyltransferase TapT (COG1187; EC:2.5.1.25): B2D07_RS05695 (WP_144016465.1, 245 aa)
- TrmL, tRNA(Leu) C34 or U34 (ribose-2'-O)-methylase TrmL, contains SPOUT domain (COG0219; EC 2.1.1.207): B2D07_RS15205 (WP_020877652.1, 169 aa)
- TrmN6, tRNA1(Val) A37 N6-methylase TrmN6 (COG4123; EC 2.1.1.223): B2D07_RS07680 (WP_020875960.1, 249 aa)
- TrmO, tRNA (Thr-GGU) A37 N6-methylase (COG1720; EC 2.1.1.-): B2D07_RS01780 (WP_020877228.1, 181 aa), B2D07_RS07700 (WP_020875956.1, 162 aa), B2D07_RS15355 (WP_020877682.1, 146 aa), B2D07_RS17460 (WP_020877481.1, 244 aa)
- TrmR, tRNA 5-hydroxyU34 O-methylase TrmR/YrrM (COG4122; EC 2.1.1.-): B2D07_RS03815 (WP_236886003.1, 220 aa)
- Trm14, tRNA-G6 N2-methylase Trm14 (COG0116; EC 2.1.1.256): B2D07_RS09020 (WP_020876411.1, 380 aa), B2D07_RS19605 (WP_020878029.1, 395 aa)
- TruA, tRNA-U38,U39,U40 pseudouridine synthase TruA (COG0101; EC 5.4.99.12): B2D07_RS05680 (WP_020877103.1, 262 aa)
- TruB, tRNA-U55 pseudouridine synthase TruB (COG0130; EC 5.4.99.25): B2D07_RS17525 (WP_020877493.1, 301 aa)
- Tyw1, Wyosine [tRNA(Phe)-imidazoG37] synthetase (COG0731; EC 4.1.3.44): B2D07_RS04065 (WP_020875443.1, 317 aa)
Not found in this genome: MiaE (COG4445), TcdA (COG1179), Bud32 (COG3642), Pcc1 (COG2892), Trm11 (COG1041), TrmB (COG0220), MnmC (COG4121), CCA1 (COG1746), Cgi121 (COG1617), Gcd14 (COG2519), Pus10 (COG1258), SEN2 (COG1676), SelU (COG2603), Thg1 (COG4021), TmcA (COG1444), TmcAL (COG1323), Trl1 (COG5324), Trm5 (COG2520), TrmFO (COG1206), Dcm (COG0270), TrmK (COG2384), TrmY (COG1901), Trm1 (COG1867), Trm10 (COG2419), TruD (COG0585), Tyw3 (COG1590),  (COG2117)

Pathway or system: tRNA modification.
